UDP-alpha-D-glucuronate biosynthesis in Shimwellia blattae DSM 4481 = NBRC 105725

Class: Nucleotide-sugar biosynthesis. Proteins placed by automatic annotation (unreviewed entries).

Sub-pathway: UDP-alpha-D-glucuronate from UDP-alpha-D-glucose
Step 1 of 1: UDP-glucose 6-dehydrogenase (EC 1.1.1.22). Genes: EBL_c18960 (I2B8Y4)
  UDP-alpha-D-glucose + 2 NAD(+) + H2O = UDP-alpha-D-glucuronate + 2 NADH + 3 H(+) [RHEA:23596]
